# Styrene degradation - Arthrobacter jinronghuae
KEGG pathway ajr00643
Organism: Arthrobacter jinronghuae (Prokaryotes > Bacteria > Actinomycetota > Arthrobacter)
Derived from the reference map by orthology, which does not show that the pathway is active here.
Only part of this genome's gene assignments is listed here.
Class: Metabolism > Xenobiotics biodegradation and metabolism

Reactions
  Acrylamide => Acrylic acid. Acrylic acid + Ammonia <=> Acrylamide + H2O (R05551, EC 3.5.1.4). Catalysed by amidase: N2K98_00370.
  3-Vinylcatechol => 2-Hydroxy-6-oxoocta-2,4,7-trienoate. 3-Vinylcatechol + Oxygen <=> 2-Hydroxy-6-oxoocta-2,4,7-trienoate (R05404, EC 1.13.11.2). Catalysed by catechol 2,3-dioxygenase: N2K98_11025.
  2-Phenylacetamide => Phenylacetic acid. 2-Phenylacetamide + H2O <=> Phenylacetic acid + Ammonia (R02540, EC 3.5.1.4). Catalysed by amidase: N2K98_00370.
